Phenylacetate degradation in Dictyobacter alpinus

Class: Aromatic compound metabolism. Proteins placed by automatic annotation (unreviewed entries).

Member: phenylacetate--CoA ligase (EC 6.2.1.30). Genes: paaK-2 (KDA_02800, A0A402B0C0)
  2-phenylacetate + ATP + CoA = phenylacetyl-CoA + AMP + diphosphate [RHEA:20956]
